Beta-ketoadipate pathway in Achromobacter insuavis

Class: Aromatic compound metabolism. Proteins placed by automatic annotation (unreviewed entries).

Sub-pathway: 5-oxo-4,5-dihydro-2-furylacetate from catechol
Step 3 of 3: muconolactone Delta-isomerase (EC 5.3.3.4). Genes: catC (LMG26845_00754, A0A6J5HSP8)
  (S)-muconolactone = (4,5-dihydro-5-oxofuran-2-yl)-acetate [RHEA:12348]
